# One carbon pool by folate - Thermodesulfomicrobium sp. WS
KEGG pathway thew00670
Organism: Thermodesulfomicrobium sp. WS (Prokaryotes > Bacteria > Thermodesulfobacteriota > Thermodesulfomicrobium)
The steps and any description are KEGG's general ones. This genome's genes are matched to them by orthology.
Class: Metabolism > Metabolism of cofactors and vitamins

## C1-unit interconversion, prokaryotes (module M00140, partly present)
1. Tetrahydrofolate <=> 5,10-Methylenetetrahydrofolate. 5,10-Methylenetetrahydrofolate + Glycine + H2O <=> Tetrahydrofolate + L-Serine (R00945, EC 2.1.2.1). Catalysed by glycine hydroxymethyltransferase: glyA (TDMWS_08430).
2. 5,10-Methylenetetrahydrofolate <=> 5,10-Methenyltetrahydrofolate. 5,10-Methylenetetrahydrofolate + NADP+ <=> 5,10-Methenyltetrahydrofolate + NADPH (R01220, EC 1.5.1.5). Catalysed by methylenetetrahydrofolate dehydrogenase (NADP+) / methenyltetrahydrofolate cyclohydrolase: folD (TDMWS_00370).
3. 5,10-Methenyltetrahydrofolate <=> 10-Formyltetrahydrofolate. 5,10-Methenyltetrahydrofolate + H2O <=> 10-Formyltetrahydrofolate + H+ (R01655, EC 3.5.4.9). Catalysed by methylenetetrahydrofolate dehydrogenase (NADP+) / methenyltetrahydrofolate cyclohydrolase: folD.
4. 10-Formyltetrahydrofolate <=> Tetrahydrofolate. Reaction R00943. No gene is listed for this step.

## Further reactions
  5-Methyltetrahydrofolate <=> Tetrahydrofolate. 5-Methyltetrahydrofolate + L-Homocysteine <=> Tetrahydrofolate + L-Methionine (R00946, EC 2.1.1.13). Catalysed by 5-methyltetrahydrofolate--homocysteine methyltransferase: TDMWS_14490.
  Tetrahydrofolate <=> 5,10-Methylenetetrahydrofolate. [Protein]-S8-aminomethyldihydrolipoyllysine + Tetrahydrofolate <=> Dihydrolipoylprotein + 5,10-Methylenetetrahydrofolate + Ammonia (R04125, EC 2.1.2.10). Catalysed by glycine cleavage system T protein (aminomethyltransferase): gcvT (TDMWS_20970).
  5,10-Methylenetetrahydrofolate <=> Tetrahydrofolate. 5,10-Methylenetetrahydrofolate + dUMP + NADPH + H+ <=> Tetrahydrofolate + dTMP + NADP+ (R06613, EC 2.1.1.148). Catalysed by thymidylate synthase (FAD): TDMWS_18020.
  5,10-Methylenetetrahydrofolate => 5-Methyltetrahydrofolate. 5-Methyltetrahydrofolate + NAD+ <=> 5,10-Methylenetetrahydrofolate + NADH + H+ (R07168, EC 1.5.1.54). Catalysed by methylenetetrahydrofolate reductase (NADH): metF (TDMWS_00930).
  5,10-Methenyltetrahydrofolate => Folinic acid. Folinic acid <=> 5,10-Methenyltetrahydrofolate + H2O (R02300, EC 2.1.2.10). Catalysed by glycine cleavage system T protein (aminomethyltransferase): gcvT.
  5,10-Methenyltetrahydrofolate => Tetrahydrofolate. 5'-Phosphoribosylglycinamide + 5,10-Methenyltetrahydrofolate + H2O <=> 5'-Phosphoribosyl-N-formylglycinamide + Tetrahydrofolate (R04326, EC 2.1.2.2). Catalysed by phosphoribosylglycinamide formyltransferase 1: purN (TDMWS_10320).
  10-Formyltetrahydrofolate => Tetrahydrofolate. L-Methionyl-tRNA + 10-Formyltetrahydrofolate <=> Tetrahydrofolate + N-Formylmethionyl-tRNA (R03940, EC 2.1.2.9). Catalysed by methionyl-tRNA formyltransferase: fmt (TDMWS_04320).
  10-Formyltetrahydrofolate <=> Tetrahydrofolate. 10-Formyltetrahydrofolate + 5'-Phosphoribosylglycinamide <=> Tetrahydrofolate + 5'-Phosphoribosyl-N-formylglycinamide (R04325, EC 2.1.2.2). Catalysed by phosphoribosylglycinamide formyltransferase 1: purN.
  10-Formyltetrahydrofolate <=> Tetrahydrofolate. 10-Formyltetrahydrofolate + 1-(5'-Phosphoribosyl)-5-amino-4-imidazolecarboxamide <=> Tetrahydrofolate + 1-(5'-Phosphoribosyl)-5-formamido-4-imidazolecarboxamide (R04560, EC 2.1.2.3). Catalysed by phosphoribosylaminoimidazolecarboxamide formyltransferase / IMP cyclohydrolase: TDMWS_05010.

## Modules complete in this genome
  Glycine cleavage system (M00621)
